S-adenosyl-L-methionine biosynthesis in Falsiruegeria mediterranea M17

Class: Amino-acid biosynthesis. Proteins placed by automatic annotation (unreviewed entries).

Sub-pathway: S-adenosyl-L-methionine from L-methionine
Step 1 of 1: methionine adenosyltransferase (EC 2.5.1.6). Genes: metK (TRM7615_02687, A0A2R8C9Q8)
  L-methionine + ATP + H2O = S-adenosyl-L-methionine + phosphate + diphosphate [RHEA:21080]
